EMBL GEMs Azoarcus toluclasticus ATCC 700605 MF63: Methionine Metabolism
Organism: Azoarcus toluclasticus ATCC 700605 MF63
17 reactions and 16 genes.
The model file names no subsystems; reactions are grouped by the subsystem or pathway that their identifiers have in BiGG, VMH, KEGG or MetaCyc, so a group may be only a fragment of its pathway.

1. Adenosylhomocysteinase (AHCi), EC 3.3.1.1
   S-Adenosyl-L-homocysteine + H2O <-> Adenosine + L-Homocysteine  (cytosol)
   Genes: WP_018991879.1

2. Methionine synthase (METS), EC 2.1.1.13
   5-Methyltetrahydrofolate + L-Homocysteine -> H+ + L-Methionine + 5,6,7,8-Tetrahydrofolate  (cytosol)
   Genes: WP_018988487.1 or WP_018992446.1

3. Methionine adenosyltransferase (METAT), EC 2.5.1.6
   ATP + H2O + L-Methionine -> S-Adenosyl-L-methionine + Phosphate + Diphosphate  (cytosol)
   Genes: WP_018991871.1

4. Methionine g lyase (METGL), EC 4.4.1.11
   H2O + L-Methionine -> 2-Oxobutanoate + Ammonium + Methanethiol  (cytosol)
   Genes: WP_018991108.1

5. Methionine oxidation (spontaneous) (METOX1s)
   Hydrogen peroxide + L-Methionine -> H2O + L-Methionine Sulfoxide  (cytosol)
   Genes: none (spontaneous)

6. L-methionine-S-oxide reductase (METSOXR1), EC 1.8.4.14
   L-Methionine Sulfoxide + Reduced thioredoxin -> H2O + L-Methionine + Oxidized thioredoxin  (cytosol)
   Genes: WP_018988112.1 or (WP_018988112.1 and WP_018992160.1) or (WP_018989509.1 and WP_018992160.1)

7. Methionine oxidation 2 (spontaneous) (METOX2s)
   Hydrogen peroxide + L-Methionine -> H2O + L-methionine-R-sulfoxide  (cytosol)
   Genes: none (spontaneous)

8. L-methionine-R-sulfoxide reductase (METSOXR2), EC 1.8.4.14
   L-methionine-R-sulfoxide + Reduced thioredoxin -> H2O + L-Methionine + Oxidized thioredoxin  (cytosol)
   Genes: WP_018990025.1 or (WP_018990025.1 and WP_018992160.1)

9. METS (METS_1), EC 2.1.1.13
   5-Methyltetrahydrofolate + L-Homocysteine -> L-Methionine + 5,6,7,8-Tetrahydrofolate  (cytosol)
   Genes: WP_018988487.1

10. Homoserine O trans acetylase (HSERTA), EC 2.3.1.31
   Acetyl-CoA + L-Homoserine <-> CoA + O Acetyl L homoserine  (cytosol)
   Genes: WP_018992241.1 or (WP_018988753.1 and WP_018988754.1)

11. O acetylhomoserine  thiol  lyase (AHSERL2), EC 2.5.1.49
   Hydrogen sulfide + O Acetyl L homoserine -> Acetate + H+ + L-Homocysteine  (cytosol)
   Genes: WP_018991985.1 or WP_018992241.1 or WP_026295851.1

12. Homoserine O-succinyltransferase (HSST), EC 2.3.1.46
   L-Homoserine + Succinyl-CoA -> CoA + O-Succinyl-L-homoserine  (cytosol)

13. O-succinylhomoserine lyase (L-cysteine) (SHSL1), EC 2.5.1.48
   L-Cysteine + O-Succinyl-L-homoserine -> L-Cystathionine + H+ + Succinate  (cytosol)
   Genes: WP_018989636.1

14. Cystathionine g lyase (CYSTGL), EC 4.4.1.1
   L-Cystathionine + H2O -> 2-Oxobutanoate + L-Cysteine + Ammonium  (cytosol)
   Genes: WP_018989636.1

15. Cystathionine b-lyase (CYSTL), EC 4.4.1.8
   L-Cystathionine + H2O -> L-Homocysteine + Ammonium + Pyruvate  (cytosol)
   Genes: WP_018987863.1 or WP_018992241.1

16. O-succinylhomoserine lyase (H2S) (SHSL2r), EC 2.5.1.48
   Hydrogen sulfide + O-Succinyl-L-homoserine -> H+ + L-Homocysteine + Succinate  (cytosol)
   Genes: WP_018989636.1 or WP_018992241.1

17. O succinylhomoserine lyase  elimination   reversible (SHSL4r), EC 4.2.99.9
   H2O + O-Succinyl-L-homoserine -> 2-Oxobutanoate + H+ + Ammonium + Succinate  (cytosol)
   Genes: WP_018989636.1

Genes: WP_018991879.1, WP_018991985.1, WP_018992241.1, WP_026295851.1, WP_018989636.1, WP_018987863.1, WP_018988753.1, WP_018988754.1, WP_018991871.1, WP_018991108.1, WP_018988487.1, WP_018992446.1, WP_018988112.1, WP_018992160.1, WP_018989509.1, WP_018990025.1